Teichoic acid biosynthesis - Thermodesulfobacterium sp. TA1
KEGG pathway thet00552
Organism: Thermodesulfobacterium sp. TA1 (Prokaryotes > Bacteria > Thermodesulfobacteriota > Thermodesulfobacterium)
Derived from the reference map by orthology, which does not show that the pathway is active here.
Class: Metabolism > Glycan biosynthesis and metabolism

Teichoic acids (TAs) are a class of cell surface glycopolymers found in the cell wall of Gram-positive bacteria. They are anionic polymers consisting of glycerol phosphate (GroP) or ribitol phosphate (RboP) repeat units linked by phosphodiester bonds. There are two types of teichoic acids: wall teichoic acid (WTA), which is attached to peptidoglycan by a disaccharide linkage unit, and lipoteichoic acid (LTA), which is attached to the plasma membrane by the Glc-DAG anchor. The repat units of both WTA and LTA may further be modified by glycosyl residues and/or D-alanine esters, generating structural variations.

Reactions
di-trans,poly-cis-Undecaprenyl diphosphate => di-trans,poly-cis-Undecaprenyl phosphate. di-trans,poly-cis-Undecaprenyl diphosphate + H2O <=> di-trans,poly-cis-Undecaprenyl phosphate + Orthophosphate (R05627, EC 3.6.1.27). Catalysed by undecaprenyl-diphosphatase: F1847_03915.

Compounds on the reference map, across all species
UDP-N-acetyl-alpha-D-glucosamine; Choline; D-Alanine; CDP-choline; Phosphatidylglycerol; CDP-glycerol; Choline phosphate; 1,2-Diacyl-sn-glycerol; CDP-ribitol; di-trans,poly-cis-Undecaprenyl diphosphate; UDP-2-acetamido-4-dehydro-2,6-dideoxyglucose; di-trans,poly-cis-Undecaprenyl phosphate; N-Acetyl-beta-D-mannosaminyl-(1->4)-N-acetyl-alpha-D-glucosaminyl-diphospho-ditrans,octacis-undecaprenol; UDP-D-glucose; UDP-D-galactose; UDP-N-acetyl-D-glucosamine; UDP-N-acetyl-D-galactosamine; UDP-N-acetyl-D-mannosamine; beta-GlcNAc-P-undecaprenol; N-Acetyl-alpha-D-glucosaminyl-diphospho-ditrans,octacis-undecaprenol; 4-O-[(2R)-1-Glycerophospho]-N-acetyl-beta-D-mannosaminyl-(1->4)-N-acetyl-alpha-D-glucosaminyl-diphospho-ditrans,octacis-undecaprenol; PolyGroP-WTA; alpha-Glycosylated WTA; Und-PP-GlcNAc-ManNAc-GroP-RboP; PolyRboP-WTA; beta-Glycosylated WTA; (Ala)1 (Glc)1 (GlcNAc)1 (Gro)1 (ManNAc)1 (Rib-ol)2 (*)1 (P)3 (PP-Und)1; (GlcNAc)1 (Gro)2 (ManNAc)1 (P)2 (PP-Und)1; (GlcNAc)1 (Gro)2 (ManNAc)1 (Rib-ol)1 (*)1 (P)3 (PP-Und)1; alpha-O-GlcNAcylated WTA; (Ala)1 (GlcNAc)2 (Gro)2 (ManNAc)1 (Rib-ol)1 (*)1 (P)3 (PP-Und)1; beta-O-GlcNAcylated WTA; (Ala)1 (GlcNAc)2 (Gro)2 (ManNAc)1 (Rib-ol)1 (*)1 (P)3 (PP-Und)1; (GlcNAc)2 (Gro)2 (ManNAc)1 (Rib-ol)1 (*)1 (P)3 (PP-Und)1; (Ala)1 (GlcNAc)2 (Gro)2 (ManNAc)1 (Rib-ol)1 (*)1 (P)3 (PP-Und)1; (Ala)1 (Glc)1 (GlcNAc)1 (Gro)2 (ManNAc)1 (*)1 (P)2 (PP-Und)1; beta-Glc-DAG; Glc2-DAG; GroP-Glc2DAG; Polyglycerolphosphate lipoteichoic acid; (DAG)1 (Glc)2 (GlcNAc)1 (Gro)2 (*)1 (P)2; (Ala)1 (DAG)1 (Glc)2 (GlcNAc)1 (Gro)2 (*)1 (P)2; alpha-Glc-DAG; GalGlc-DAG; GroP-Gal-Glc-DAG; Polyglycerolphosphate lipoteichoic acid; Und-P-Gal; (DAG)1 (Gal)2 (Glc)1 (Gro)2 (*)1 (P)2; (Ala)1 (DAG)1 (Gal)2 (Glc)1 (Gro)2 (*)1 (P)2; UDP-AATGal; (FucNAc4N)1 (PP-Und)1; (FucNAc4N)1 (Glc)1 (PP-Und)1; (FucNAc4N)1 (Glc)1 (Rib-ol)1 (P)1 (PP-Und)1; (FucNAc4N)1 (GalNAc)1 (Glc)1 (Rib-ol)1 (P)1 (PP-Und)1; (FucNAc4N)1 (GalNAc)2 (Glc)1 (Rib-ol)1 (P)1 (PP-Und)1; (Cho)1 (FucNAc4N)1 (GalNAc)2 (Glc)1 (Rib-ol)1 (P)2 (PP-Und)1; (Cho)2 (FucNAc4N)1 (GalNAc)2 (Glc)1 (Rib-ol)1 (P)3 (PP-Und)1; (Cho)4 (FucNAc4N)2 (GalNAc)4 (Glc)2 (Rib-ol)2 (*)1 (P)6 (PP-Und)1; (Cho)4 (DAG)1 (FucNAc4N)2 (GalNAc)4 (Glc)3 (Rib-ol)2 (*)1 (P)6

Related pathways
Glycerolipid metabolism; Terpenoid backbone biosynthesis
